Organism: Haloprofundus halobius SEDH52, genome GCF_020097835.1 (Euryarchaeota); 2 of 8 orthologous groups of one pathway present.

- SNZ1, Pyridoxal 5'-phosphate synthase subunit PdxS (COG0214; EC 4.3.3.6): LAQ74_RS02250 (WP_224334534.1, 302 aa)
  aldehydo-D-ribose 5-phosphate + D-glyceraldehyde 3-phosphate + L-glutamine = pyridoxal 5'-phosphate + L-glutamate + phosphate + 3 H2O + H(+)
- SNZ2, Pyridoxal 5'-phosphate synthase subunit PdxT (glutamine amidotransferase) (COG0311; EC 4.3.3.6): LAQ74_RS13460 (WP_224333046.1, 198 aa)
  aldehydo-D-ribose 5-phosphate + D-glyceraldehyde 3-phosphate + L-glutamine = pyridoxal 5'-phosphate + L-glutamate + phosphate + 3 H2O + H(+)
Not found in this genome: PdxB (COG1052), dxs (COG1154), pdxA (COG1995), pdxJ (COG0854), pdxK (COG2240), pdxH (COG0259)

Pathway or system: Pyridoxal phosphate biosynthesis.
